L-arginine degradation via ADI pathway in Streptomyces hainanensis

Class: Amino-acid degradation. Proteins placed by automatic annotation (unreviewed entries).

Sub-pathway: carbamoyl phosphate from L-arginine
Step 1 of 2: arginine deiminase (EC 3.5.3.6). Genes: arcA (E1283_22165, A0A4R4TBT5)
  L-arginine + H2O = L-citrulline + NH4(+) [RHEA:19597]
